Bacillus thuringiensis HD-789

Carbohydrate-active enzymes of this genome, by CAZy family (locus or protein name [GenBank protein]).
Taxonomy ID: 1217737
Lineage: cellular organisms; Bacteria; Bacillati; Bacillota; Bacilli; Caryophanales; Bacillaceae; Bacillus; Bacillus cereus group; Bacillus thuringiensis
Glycoside Hydrolases (GH) in 33 proteins; GlycosylTransferases (GT) in 46 proteins; Carbohydrate Esterases (CE) in 14 proteins; Auxiliary Activitys (AA) in 3 proteins; Carbohydrate-Binding Modules (CBM) in 16 proteins

GH4 (1): BTF1_24415 [AFQ29046.1]
GH5 (1): BTF1_15010 [AFQ27177.1]
GH8 (1): BTF1_10890 [AFQ26375.1]
GH13 (5): BTF1_00870 [AFQ24401.1]; BTF1_14685 [AFQ27116.1]; BTF1_18380 [AFQ27845.1]; BTF1_27975 [AFQ29755.1]; BTF1_03480 [AFQ24919.1]
GH18 (1): BTF1_16665 [AFQ27504.1]
GH18+CBM2 (1): BTF1_28050 [AFQ29770.1]
GH18+CE4+GT2 (1): BTF1_14430 [AFQ27065.1]
GH23 (3): BTF1_09685 [AFQ26142.1]; BTF1_06025 [AFQ25422.1]; BTF1_16515 [AFQ27474.1]
GH25 (5): BTF1_17075 [AFQ27586.1]; BTF1_32901 [AFQ30659.1]; BTF1_11635 [AFQ26522.1]; BTF1_16425 [AFQ27456.1]; BTF1_08855 [AFQ25980.1]
GH73 (4): BTF1_09795 [AFQ26164.1]; BTF1_32921 [AFQ30663.1]; BTF1_02030 [AFQ24631.1]; BTF1_29222 [AFQ29945.1]
GH113 (1): BTF1_13675 [AFQ26918.1]
GH126 (1): BTF1_24485 [AFQ29060.1]
GH170 (3): BTF1_01790 [AFQ24583.1]; BTF1_01610 [AFQ24547.1]; BTF1_01640 [AFQ24553.1]
GT1 (5): BTF1_11510 [AFQ26497.1]; BTF1_07755 [AFQ25764.1]; BTF1_10390 [AFQ26279.1]; BTF1_11075 (fragment) [AFQ26410.1]; BTF1_11080 (fragment) [AFQ26411.1]
GT2 (11): BTF1_25615 [AFQ29286.1]; BTF1_25630 [AFQ29289.1]; BTF1_05650 [AFQ25351.1]; BTF1_08645 [AFQ25938.1]; BTF1_06125 [AFQ25442.1]; BTF1_24565 [AFQ29076.1]; BTF1_14900 [AFQ27155.1]; BTF1_25645 [AFQ29292.1]; BTF1_03765 [AFQ24976.1]; BTF1_14905 [AFQ27156.1]; BTF1_24720 [AFQ29107.1]
GT2+GT2 (3): BTF1_00255 [AFQ24281.1]; BTF1_07105 [AFQ25634.1]; BTF1_00240 [AFQ24278.1]
GT4 (5): BTF1_05655 [AFQ25352.1]; BTF1_05380 [AFQ25297.1]; BTF1_22340 [AFQ28635.1]; BTF1_25585 [AFQ29280.1]; BTF1_24725 [AFQ29108.1]
GT5 (1): BTF1_22960 (GlgA) [AFQ28759.1]
GT26 (2): BTF1_25580 [AFQ29279.1]; BTF1_11870 [AFQ26569.1]
GT28 (4): BTF1_00270 [AFQ24284.1]; BTF1_19635 [AFQ28096.1]; BTF1_16800 [AFQ27531.1]; BTF1_17850 (MurG) [AFQ27739.1]
GT35 (1): BTF1_22955 [AFQ28758.1]
GT51 (6): BTF1_04975 [AFQ25216.1]; BTF1_08920 [AFQ25993.1]; BTF1_00430 [AFQ24315.1]; BTF1_25360 [AFQ29235.1]; BTF1_03095 [AFQ24842.1]; BTF1_05450 [AFQ25311.1]
GT119 (4): BTF1_17855 [AFQ27740.1]; BTF1_18040 [AFQ27777.1]; BTF1_19120 [AFQ27993.1]; BTF1_03760 [AFQ24975.1]
GT121 (1): BTF1_05645 [AFQ25350.1]
GTnc (1): BTF1_14870 [AFQ27149.1]
GTnc+GTnc (1): BTF1_14960 [AFQ27167.1]
CE4 (11): BTF1_24390 [AFQ29041.1]; BTF1_06590 [AFQ25535.1]; BTF1_17320 [AFQ27633.1]; BTF1_07205 [AFQ25654.1]; BTF1_12190 [AFQ26633.1]; BTF1_13260 [AFQ26835.1]; BTF1_00145 [AFQ24259.1]; BTF1_09815 [AFQ26168.1]; BTF1_26785 [AFQ29519.1]; BTF1_07260 [AFQ25665.1]; BTF1_16130 [AFQ27397.1]
CE9 (1): BTF1_18590 [AFQ27887.1]
CE14 (1): BTF1_05375 [AFQ25296.1]
AA10 (1): BTF1_11665 [AFQ26528.1]
AA10+CBM5 (2): BTF1_14920 [AFQ27159.1]; BTF1_11505 [AFQ26496.1]
CBM13 (1): BTF1_32201 [AFQ30525.1]
CBM13+CBM13 (1): BTF1_32411 [AFQ30565.1]
CBM34+GH13 (1): BTF1_18375 [AFQ27844.1]
CBM41+CBM48+GH13 (1): BTF1_11180 [AFQ26431.1]
CBM48+GH13 (1): BTF1_22975 [AFQ28762.1]
CBM50 (2): BTF1_20740 [AFQ28317.1]; BTF1_05100 [AFQ25241.1]
CBM50+CBM50 (1): BTF1_16870 [AFQ27545.1]
CBM50+CBM50+GH18 (1): BTF1_16085 [AFQ27388.1]
CBM68+CBM48+GH13 (1): BTF1_22070 [AFQ28581.1]
CBM92 (1): BTF1_15000 [AFQ27175.1]